AMP biosynthesis via salvage pathway in Micromonospora craniellae

Class: Purine metabolism. Proteins placed by automatic annotation (unreviewed entries).

Sub-pathway: AMP from ADP
Step 1 of 1: adenylate kinase (EC 2.7.4.3). Genes: adk (D0Q02_02210, A0A372G5X1)
  AMP + ATP = 2 ADP [RHEA:12973]

Sub-pathway: AMP from adenine
Step 1 of 1: adenine phosphoribosyltransferase (EC 2.4.2.7). Genes: apt (D0Q02_18310, A0A372FWU9)
  AMP + diphosphate = 5-phospho-alpha-D-ribose 1-diphosphate + adenine [RHEA:16609]
